Organism: Gracilimonas mengyeensis. Proteins placed by automatic annotation (unreviewed entries).

Sub-pathway: L-cysteine from L-serine
Step 2 of 2: cysteine synthase (EC 2.5.1.47). Genes: SAMN06265219_11253 (A0A521EIS3)
  O-acetyl-L-serine + hydrogen sulfide = L-cysteine + acetate [RHEA:14829]

Pathway: L-cysteine biosynthesis (amino-acid biosynthesis) in Gracilimonas mengyeensis.
